Organism: Oceanobacillus zhaokaii. Proteins placed by automatic annotation (unreviewed entries).

Sub-pathway: AMP from ADP
Step 1 of 1: adenylate kinase (EC 2.7.4.3). Genes: adk (CUC15_00765, A0A345PC84)
  AMP + ATP = 2 ADP [RHEA:12973]

Sub-pathway: AMP from adenine
Step 1 of 1: adenine phosphoribosyltransferase (EC 2.4.2.7). Genes: apt (CUC15_11815, A0A345PHT7)
  AMP + diphosphate = 5-phospho-alpha-D-ribose 1-diphosphate + adenine [RHEA:16609]

Pathway: AMP biosynthesis via salvage pathway (purine metabolism) in Oceanobacillus zhaokaii.
